Pentose and glucuronate interconversion in Parafrankia soli

Class: Carbohydrate metabolism. Proteins placed by automatic annotation (unreviewed entries).

Member: glucuronate isomerase (EC 5.3.1.12). Genes: BBK14_26825 (A0A1S1PKE6)
  D-glucuronate = D-fructuronate [RHEA:13049]
